One subsystem of AGORA2 Anaerostipes sp 3 2 56FAA, a genome-scale metabolic model of Anaerostipes sp 3 2 56FAA, version 2.01: 7 reactions and 16 genes.

reaction | equation | compartment | EC | gene rule | PMID
inositol 2 dehydrogenase | myo-inositol + NAD+ → 2-Inosose + H+ + NADH | cytosol | 1.1.1.18 | (665937.3.peg.2152 and 665937.3.peg.2153) or 665937.3.peg.2636 or 665937.3.peg.2923 or 665937.3.peg.566 or 665937.3.peg.909 or 665937.3.peg.955 | -
2-Inosose dehydratase | 2-Inosose → D-2,3-Diketo 4-deoxy-epi-inositol + H2O | cytosol | 4.2.1.44 | 665937.3.peg.2154 or 665937.3.peg.3053 or 665937.3.peg.562 or 665937.3.peg.906 | -
D-2,3-Diketo 4-deoxy-epi-inositol dehydratase | D-2,3-Diketo 4-deoxy-epi-inositol + H2O → 2-deoxy-5-keto-D-gluconic acid + H+ | cytosol | 3.7.1 | 665937.3.peg.852 | -
5-deoxy-glucuronate isomerase (EC 5.3.1.-) | 5-Deoxy glucuronic acid ⇌ 2-deoxy-5-keto-D-gluconic acid | cytosol | 5.3.1.30 | 665937.3.peg.2052 or 665937.3.peg.851 | -
2-Deoxy-5-Keto-D-gluconate kinase | ATP + 2-deoxy-5-keto-D-gluconic acid → ADP + 6-phosphonato-5-dehydro-2-deoxy-D-gluconate(3-) + H+ | cytosol | 2.7.1.92 | 665937.3.peg.2052 and 665937.3.peg.851 and 665937.3.peg.853 | -
2-Deoxy-5-keto-D-gluconate 6-phosphate aldolase | 6-phosphonato-5-dehydro-2-deoxy-D-gluconate(3-) → Dihydroxyacetone phosphate + 3-oxopropanoate | cytosol | 4.1.2.29 | 665937.3.peg.911 | -
D-2,3-Dikety 4-deoxy-epi-inisitol dehydratase | D-2,3-Diketo 4-deoxy-epi-inositol + H2O → 5-Deoxy glucuronic acid + H+ | cytosol | 3.7.1.22 | 665937.3.peg.852 | -

Genes: 665937.3.peg.2154, 665937.3.peg.3053, 665937.3.peg.562, 665937.3.peg.906, 665937.3.peg.2052, 665937.3.peg.851, 665937.3.peg.853, 665937.3.peg.911, 665937.3.peg.852, 665937.3.peg.2152, 665937.3.peg.2153, 665937.3.peg.2636, 665937.3.peg.2923, 665937.3.peg.566, 665937.3.peg.909, 665937.3.peg.955

Subsystem: Inositol phosphate metabolism